Organism: Panicum hallii
Source: MapMan bin assignment (PLAZA 5.0)

Genes assigned to this bin (2):
- Pahal.2G285200
- Pahal.6G232500

MapMan bin: Vesicle trafficking > post-Golgi trafficking > clathrin coated vesicle (CCV) machinery > CCV accessory factor activities > clathrin assembly protein (PICALM9)
Identifier: 22.3.1.8.5
Parent bin: Vesicle trafficking > post-Golgi trafficking > clathrin coated vesicle (CCV) machinery > CCV accessory factor activities
